# Pentose phosphate pathway - Thermococcus thioreducens
KEGG pathway ttd00030
Organism: Thermococcus thioreducens (Prokaryotes > Archaea > Methanobacteriota > Thermococcus)
The steps and any description are KEGG's general ones. This genome's genes are matched to them by orthology.
Only part of this genome's gene assignments is listed here.
Class: Metabolism > Carbohydrate metabolism

The pentose phosphate pathway is a process of glucose turnover that produces NADPH as reducing equivalents and pentoses as essential parts of nucleotides. There are two different phases in the pathway. One is irreversible oxidative phase in which glucose-6P is converted to ribulose-5P by oxidative decarboxylation, and NADPH is generated. The other is reversible non-oxidative phase in which phosphorylated sugars are interconverted to generate xylulose-5P, ribulose-5P, and ribose-5P. Phosphoribosyl pyrophosphate (PRPP) formed from ribose-5P is an activated compound used in the biosynthesis of histidine and purine/pyrimidine nucleotides. This pathway map also shows the Entner-Doudoroff pathway where 6-P-gluconate is dehydrated and then cleaved into pyruvate and glyceraldehyde-3P.

Pentose phosphate pathway, archaea, fructose-6P => ribose-5P (module M00580, complete in this genome):
Step 1: D-Fructose 6-phosphate <=> D-arabino-Hex-3-ulose 6-phosphate. D-arabino-Hex-3-ulose 6-phosphate <=> D-Fructose 6-phosphate (R05339, EC 5.3.1.27). Catalysed by 3-hexulose-6-phosphate synthase / 6-phospho-3-hexuloisomerase: A3L14_03835.
Step 2: D-arabino-Hex-3-ulose 6-phosphate <=> D-Ribulose 5-phosphate. D-Ribulose 5-phosphate + Formaldehyde <=> D-arabino-Hex-3-ulose 6-phosphate (R05338, EC 4.1.2.43). Catalysed by 3-hexulose-6-phosphate synthase / 6-phospho-3-hexuloisomerase: A3L14_03835.
Step 3: D-Ribulose 5-phosphate <=> D-Ribose 5-phosphate. D-Ribose 5-phosphate <=> D-Ribulose 5-phosphate (R01056, EC 5.3.1.6). Catalysed by ribose 5-phosphate isomerase A: A3L14_03055.

Further reactions:
D-Fructose 6-phosphate <=> alpha-D-Glucose 6-phosphate. alpha-D-Glucose 6-phosphate <=> D-Fructose 6-phosphate (R13199, EC 5.3.1.9). Catalysed by glucose-6-phosphate isomerase, archaeal: A3L14_03235.
alpha-D-Glucose 6-phosphate <=> beta-D-Glucose 6-phosphate (R02739, EC 5.3.1.9). Catalysed by glucose-6-phosphate isomerase, archaeal: A3L14_03235.
D-Fructose 1,6-bisphosphate <=> D-Glyceraldehyde 3-phosphate. D-Fructose 1,6-bisphosphate <=> Glycerone phosphate + D-Glyceraldehyde 3-phosphate (R01068, EC 4.1.2.13). Catalysed by fructose 1,6-bisphosphate aldolase/phosphatase: A3L14_10700; fructose-bisphosphate aldolase, class I: A3L14_07505.
D-Ribose 5-phosphate <=> 5-Phospho-alpha-D-ribose 1-diphosphate. ATP + D-Ribose 5-phosphate <=> AMP + 5-Phospho-alpha-D-ribose 1-diphosphate (R01049, EC 2.7.6.1). Catalysed by ribose-phosphate pyrophosphokinase: A3L14_10100.
D-Glyceraldehyde => D-Glycerate. D-Glyceraldehyde + H2O + Oxidized ferredoxin <=> D-Glycerate + H+ + Reduced ferredoxin (R08571, EC 1.2.7.5). Catalysed by aldehyde:ferredoxin oxidoreductase: A3L14_01005, A3L14_04545, A3L14_06460, A3L14_09875.
D-Glyceraldehyde 3-phosphate => 3-Phospho-D-glycerate. D-Glyceraldehyde 3-phosphate + NADP+ + H2O <=> 3-Phospho-D-glycerate + NADPH + H+ (R01058, EC 1.2.1.90). Catalysed by glyceraldehyde-3-phosphate dehydrogenase [NAD(P)+]: A3L14_07265.
D-Glyceraldehyde 3-phosphate => 3-Phospho-D-glycerate. D-Glyceraldehyde 3-phosphate + NAD+ + H2O <=> 3-Phospho-D-glycerate + NADH + H+ (R10860, EC 1.2.1.90). Catalysed by glyceraldehyde-3-phosphate dehydrogenase [NAD(P)+]: A3L14_07265.
D-Fructose 1,6-bisphosphate => D-Fructose 6-phosphate. D-Fructose 1,6-bisphosphate + H2O <=> D-Fructose 6-phosphate + Orthophosphate (R00762, EC 3.1.3.11). Catalysed by fructose 1,6-bisphosphate aldolase/phosphatase: A3L14_10700.
D-Fructose 6-phosphate => D-Fructose 1,6-bisphosphate. ADP + D-Fructose 6-phosphate <=> AMP + D-Fructose 1,6-bisphosphate (R05805, EC 2.7.1.146). Catalysed by ADP-dependent phosphofructokinase/glucokinase: A3L14_03240, A3L14_08235.
alpha-D-Glucose 6-phosphate <=> beta-D-Fructose 6-phosphate (R02740, EC 5.3.1.9). Catalysed by glucose-6-phosphate isomerase, archaeal: A3L14_03235.
D-Glycerate => 2-Phospho-D-glycerate. D-Glycerate + ATP <=> 2-Phospho-D-glycerate + ADP (R08572, EC 2.7.1.165). Catalysed by glycerate 2-kinase: A3L14_09075.
alpha-D-Ribose 1-phosphate <=> D-Ribose 5-phosphate (R01057, EC 5.4.2.2, 5.4.2.7). Catalysed by phosphomannomutase / phosphoglucomutase: A3L14_03265; phosphopentomutase: A3L14_00920.
2-Deoxy-D-ribose 1-phosphate <=> 2-Deoxy-D-ribose 5-phosphate (R02749, EC 5.4.2.7). Catalysed by phosphopentomutase: A3L14_00920.
2-Deoxy-D-ribose 5-phosphate <=> D-Glyceraldehyde 3-phosphate. 2-Deoxy-D-ribose 5-phosphate <=> D-Glyceraldehyde 3-phosphate + Acetaldehyde (R01066, EC 4.1.2.4). Catalysed by deoxyribose-phosphate aldolase: A3L14_11450.
D-Ribose 1,5-bisphosphate <=> D-Ribulose 1,5-bisphosphate (R10555, EC 5.3.1.29). Catalysed by ribose 1,5-bisphosphate isomerase: A3L14_09605.
alpha-D-Ribose 1-phosphate => D-Ribose 1,5-bisphosphate. ADP + alpha-D-Ribose 1-phosphate <=> AMP + D-Ribose 1,5-bisphosphate (R11535, EC 2.7.1.212). Catalysed by alpha-D-ribose-1-phosphate 5-kinase (ADP): A3L14_10650.

Modules complete in this genome:
PRPP biosynthesis, ribose-5P => PRPP (M00005)
Pentose phosphate pathway, archaea, fructose-6P => ribose-5P (M00580)
Pentose bisphosphate pathway (nucleoside degradation), archaea, nucleoside/NMP => 3-PGA/glycerone phosphate (M00968)
